# Coenzyme metabolism > tetrapyrrol biosynthesis > 5-aminolevulinic acid formation > glutamyl-tRNA reductase regulation > regulatory factor (FLU)

Organism: Oropetium thomaeum
Source: MapMan bin assignment (PLAZA 5.0)

Genes assigned to this bin (2):
- Ot_Chr2_gn32301
- Ot_Chr1_g02602

Identifier: 7.12.1.3.1
Parent bin: Coenzyme metabolism > tetrapyrrol biosynthesis > 5-aminolevulinic acid formation > glutamyl-tRNA reductase regulation
